MapMan bin: External stimuli response > light > UV-A/blue light > phototropin-mediated photoperception > phototropin signalling factor (RPT2)
Species: Helianthus annuus
Database: MapMan bin assignment (PLAZA 5.0)
Identifier: 26.1.2.2.4
Parent bin: External stimuli response > light > UV-A/blue light > phototropin-mediated photoperception

Genes assigned to this bin (1):
- HanXRQChr08g0230191
